XMP biosynthesis via de novo pathway in Thermaerobacillus caldiproteolyticus

Class: Purine metabolism. Proteins placed by automatic annotation (unreviewed entries).

Sub-pathway: XMP from IMP
Step 1 of 1: IMP dehydrogenase (EC 1.1.1.205). Genes: guaB (HNR31_003775, A0A7V9ZA86)
  IMP + NAD(+) + H2O = XMP + NADH + H(+) [RHEA:11708]
